# Naphthalene degradation - Corynebacterium humireducens
KEGG pathway chm00626
Organism: Corynebacterium humireducens (Prokaryotes > Bacteria > Actinomycetota > Corynebacterium)
Genes are placed on KEGG's reference pathway by orthology. The organism may not use every step.
Class: Metabolism > Xenobiotics biodegradation and metabolism

## Reactions
- 1-Hydroxymethylnaphthalene => 1-Naphthaldehyde. 1-Hydroxymethylnaphthalene + NAD+ <=> 1-Naphthaldehyde + NADH + H+ (R06917, EC 1.1.1.1). Catalysed by alcohol dehydrogenase, propanol-preferring: B842_11620.
- (2-Naphthyl)methanol => 2-Naphthaldehyde. (2-Naphthyl)methanol + NAD+ <=> 2-Naphthaldehyde + NADH + H+ (R06927, EC 1.1.1.1). Catalysed by alcohol dehydrogenase, propanol-preferring: B842_11620.
